Organism: Setaria italica
Source: MapMan bin assignment (PLAZA 5.0)

Genes assigned to this bin (4):
Seita.6G128200, Seita.8G004100, Seita.5G046900, Seita.6G111100

MapMan bin: Vesicle trafficking > post-Golgi trafficking > vesicle tethering > RAB-GTPase membrane association > RAB-GTPase geranylgeranyltransferase (RGT) complex > accessory subunit
Identifier: 22.3.4.4.1.3
Parent bin: Vesicle trafficking > post-Golgi trafficking > vesicle tethering > RAB-GTPase membrane association > RAB-GTPase geranylgeranyltransferase (RGT) complex
